Organism: Neisseria sicca ATCC 29256. Proteins placed by automatic annotation (unreviewed entries).

Sub-pathway: prephenate from chorismate
Step 1 of 1: chorismate mutase (EC 5.4.99.5); prephenate dehydratase (EC 4.2.1.51). Genes: pheA (NEISICOT_01601, C6M502)
  chorismate = prephenate [RHEA:13897]
  prephenate + H(+) = 3-phenylpyruvate + CO2 + H2O [RHEA:21648]

Pathway: prephenate biosynthesis (metabolic intermediate biosynthesis) in Neisseria sicca ATCC 29256.
